Pathway: Bacterial chemotaxis - Methyloversatilis sp. RAC08
KEGG pathway metr02030
Organism: Methyloversatilis sp. RAC08 (Prokaryotes > Bacteria > Betaproteobacteria > Methyloversatilis)
Projected from a reference pathway through KEGG orthologs, so not all of it need apply to this organism.
Class: Cellular Processes > Cell motility

Interactions and regulation (reference wiring, genes placed by orthology):
cheA/BSY238_2686 [cheA]/BSY238_637 [cheA] activates BSY238_2685 [cheY] group (BSY238_2685 [cheY], BSY238_2701 [cheY], BSY238_639 [cheY], BSY238_678 [cheY]), BSY238_2695 [cheB]/BSY238_632 [cheB]/BSY238_3549 [cheBR] and BSY238_2699 [cheV]/BSY238_2700 [cheV] by phosphorylation.
BSY238_2695 [cheB]/BSY238_632 [cheB]/BSY238_3549 [cheBR] activates and inhibits aer2 group (aer2, BSY238_1028 [mcp], BSY238_1310 [mcp], BSY238_1796 [mcp], BSY238_2684 [mcp], BSY238_2689 [mcp], BSY238_2692 [mcp], BSY238_2697 [mcp], BSY238_2906 [mcp], BSY238_3509 [mcp], BSY238_3548 [mcp], BSY238_628 [mcp], BSY238_636 [mcp], BSY238_640 [mcp]) and BSY238_499 [aer] by demethylation.
BSY238_499 [aer] activates the complex of BSY238_2688 [cheW]/BSY238_635 [cheW] + cheA/BSY238_2686 [cheA]/BSY238_637 [cheA].
aer2 group activates the complex of BSY238_2688 [cheW]/BSY238_635 [cheW] + cheA/BSY238_2686 [cheA]/BSY238_637 [cheA].
BSY238_2685 [cheY] group acts indirectly on the complex of fliN + fliM + fliG.
The complex of fliN + fliM + fliG acts indirectly on the complex of motA/BSY238_756 [motA] + BSY238_2683 [motB]/BSY238_755 [motB].
BSY238_2694 [cheD]/BSY238_633 [cheD] activates aer2 group and BSY238_499 [aer].
BSY238_2693 [cheR]/BSY238_634 [cheR]/BSY238_3549 [cheBR] activates and inhibits aer2 group and BSY238_499 [aer] by methylation.
BSY238_2702 [cheZ] inhibits BSY238_2685 [cheY] group by dephosphorylation.
fliN inhibits BSY238_2685 [cheY] group by dephosphorylation.

Genes:
BSY238_1028: methyl-accepting chemotaxis (MCP) signaling domain protein [K03406]
BSY238_1310: methyl-accepting chemotaxis (MCP) signaling domain protein [K03406]
BSY238_1796: methyl-accepting chemotaxis (MCP) signaling domain protein [K03406]
BSY238_2684: methyl-accepting chemotaxis (MCP) signaling domain protein [K03406]
BSY238_2689: methyl-accepting chemotaxis (MCP) signaling domain protein [K03406]
aer2 (BSY238_2690): aerotaxis transducer Aer2 domain protein [K03406]
BSY238_2692: methyl-accepting chemotaxis (MCP) signaling domain protein [K03406]
BSY238_2697: methyl-accepting chemotaxis (MCP) signaling domain protein [K03406]
BSY238_2906: methyl-accepting chemotaxis (MCP) signaling domain protein [K03406]
BSY238_3509: methyl-accepting chemotaxis (MCP) signaling domain protein [K03406]
BSY238_3548: methyl-accepting chemotaxis (MCP) signaling domain protein [K03406]
BSY238_628: methyl-accepting chemotaxis (MCP) signaling domain protein [K03406]
BSY238_636: methyl-accepting chemotaxis (MCP) signaling domain protein [K03406]
BSY238_640: methyl-accepting chemotaxis (MCP) signaling domain protein [K03406]
BSY238_499: sensory box protein [K03776]
BSY238_2686: signal transducing histidine kinase, homodimeric domain protein [K03407; EC 2.7.13.3]
cheA (BSY238_2703): chemotaxis histidine kinase [K03407; EC 2.7.13.3]
BSY238_637: cheW-like domain protein [K03407; EC 2.7.13.3]
BSY238_2688: cheW-like domain protein [K03408]
BSY238_635: cheW-like domain protein [K03408]
BSY238_2685: response regulator [K03413]
BSY238_2701: response regulator [K03413]
BSY238_639: response regulator [K03413]
BSY238_678: response regulator [K03413]
BSY238_2702: chemotaxis phosphatase, CheZ family protein [K03414]
BSY238_2695: cheB methylesterase family protein [K03412; EC 3.1.1.61, 3.5.1.44]
BSY238_632: cheB methylesterase family protein [K03412; EC 3.1.1.61, 3.5.1.44]
BSY238_3549: sensory box protein [K13924; EC 2.1.1.80, 3.1.1.61]
BSY238_2699: response regulator [K03415]
BSY238_2700: response regulator [K03415]
BSY238_2694: cheD chemotactic sensory transduction family protein [K03411; EC 3.5.1.44]
BSY238_633: cheD chemotactic sensory transduction family protein [K03411; EC 3.5.1.44]
BSY238_2693: cheR methyltransferase, SAM binding domain protein [K00575; EC 2.1.1.80]
BSY238_634: cheR methyltransferase, SAM binding domain protein [K00575; EC 2.1.1.80]
fliG (BSY238_3128): flagellar motor switch protein FliG [K02410]
fliM (BSY238_3122): flagellar motor switch protein FliM [K02416]
fliN (BSY238_3121): flagellar motor switch protein FliN [K02417]
motA (BSY238_2682): flagellar motor stator protein MotA [K02556]
BSY238_756: motA/TolQ/ExbB proton channel family protein [K02556]
BSY238_2683: membrane MotB of proton-channel complex MotA/MotB family protein [K02557]
BSY238_755: membrane MotB of proton-channel complex MotA/MotB family protein [K02557]
